Pathway: Phosphonate and phosphinate metabolism - Achromobacter sp. B7
KEGG pathway achb00440
Organism: Achromobacter sp. B7 (Prokaryotes > Bacteria > Betaproteobacteria > Achromobacter)
Derived from the reference map by orthology, which does not show that the pathway is active here.
Class: Metabolism > Metabolism of other amino acids

Natural products containing carbon-phosphorous bonds, so-called C-P compounds, are derivatives of phosphonate and phosphinate with substitution of alkyl group for hydrogen of phosphorus-hydrogen bonds. C-P compounds have been found in many organisms, but only protists and bacteria, mostly Actinobacteria, have biosynthetic capacity. A common reaction in the biosynthetic pathway is C-P bond forming reaction from phosphoenolpyruvate (PEP) to phosphonopyruvate (PnPy) catalyzed by PEP phosphomutase. 2-Aminoethylphosphonate (AEP) is the most abundant C-P compound in the natural world. AEP derivatives include phosphonoprotein, phosphonoglycan, and phosphonolipid. Other known C-P compounds are bioactive substances used in medicine (antibiotics) and agriculture (herbicide) such as fosfomycin, FR-33289, rhizocticin, and bialaphos.

## Reactions
Phosphoenolpyruvate <=> 3-Phosphonopyruvate (R00661, EC 5.4.2.9). Catalysed by phosphoenolpyruvate phosphomutase: DVB37_20080.
Phosphonoacetaldehyde => Acetaldehyde. Phosphonoacetaldehyde + H2O <=> Acetaldehyde + Orthophosphate (R00747, EC 3.11.1.1). Catalysed by phosphonoacetaldehyde hydrolase: DVB37_07230.
Methylphosphonate => alpha-D-Ribose 1-methylphosphonate 5-triphosphate. ATP + Methylphosphonate <=> alpha-D-Ribose 1-methylphosphonate 5-triphosphate + Adenine (R10185, EC 2.7.8.37). Catalysed by alpha-D-ribose 1-methylphosphonate 5-triphosphate synthase subunit PhnL: phnL (DVB37_21445); alpha-D-ribose 1-methylphosphonate 5-triphosphate synthase subunit PhnI: DVB37_21460; alpha-D-ribose 1-methylphosphonate 5-triphosphate synthase subunit PhnH: phnH (DVB37_21465); alpha-D-ribose 1-methylphosphonate 5-triphosphate synthase subunit PhnG: phnG (DVB37_21470).
alpha-D-Ribose 1-methylphosphonate 5-triphosphate => alpha-D-Ribose 1-methylphosphonate 5-phosphate. alpha-D-Ribose 1-methylphosphonate 5-triphosphate + H2O <=> alpha-D-Ribose 1-methylphosphonate 5-phosphate + Diphosphate (R10186, EC 3.6.1.63). Catalysed by alpha-D-ribose 1-methylphosphonate 5-triphosphate diphosphatase: DVB37_21440, DVB37_21480.
alpha-D-Ribose 1-methylphosphonate 5-phosphate => Methane + alpha-D-Ribose 1,2-cyclic phosphate 5-phosphate. alpha-D-Ribose 1-methylphosphonate 5-phosphate + S-Adenosyl-L-methionine + Reduced acceptor <=> alpha-D-Ribose 1,2-cyclic phosphate 5-phosphate + Methane + L-Methionine + 5'-Deoxyadenosine + Acceptor (R10204, EC 4.7.1.1). Catalysed by alpha-D-ribose 1-methylphosphonate 5-phosphate C-P lyase: DVB37_21455.
2-Aminoethylphosphonate => Phosphonoacetaldehyde. 2-Aminoethylphosphonate + Pyruvate <=> Phosphonoacetaldehyde + L-Alanine (R04152, EC 2.6.1.37). Catalysed by 2-aminoethylphosphonate-pyruvate transaminase: DVB37_03870.
N-Monomethyl-2-aminoethylphosphonate => Phosphonoacetaldehyde. N-Monomethyl-2-aminoethylphosphonate + Oxygen + H2O <=> Phosphonoacetaldehyde + Methylamine + Hydrogen peroxide (R13384, EC 1.5.3.27). Catalysed by 2-(methylaminoethyl)phosphonate oxidase: DVB37_07240.
2-Aminoethylphosphonate => Phosphonoacetaldehyde. 2-Aminoethylphosphonate + Oxygen + H2O <=> Phosphonoacetaldehyde + Ammonia + Hydrogen peroxide (R13389, EC 1.5.3.27). Catalysed by 2-(methylaminoethyl)phosphonate oxidase: DVB37_07240.

## Compounds on the reference map, across all species
Pyruvate; Acetate; Glycine; Formate; Phosphoenolpyruvate; Acetaldehyde; D-Ribose 5-phosphate; D-Ribose 1,5-bisphosphate; Methane; 3-Phosphonopyruvate; Phosphonoacetaldehyde; 2-Aminoethylphosphonate; L-Phosphinothricin; 2-Amino-3-phosphonopropanoate; CMP-2-aminoethylphosphonate; CMP-N-trimethyl-2-aminoethylphosphonate; Diacylglyceryl-2-aminoethylphosphonate; Diacylglyceryl-N-trimethyl-2-aminoethylphosphonate; Lipophosphonoglycan; (2-Amino-1-hydroxyethyl)phosphonate; N-Monomethyl-2-aminoethylphosphonate; N-Dimethyl-2-aminoethylphosphonate; Ceramide 2-aminoethylphosphonate; Phosphonoacetate; Ciliatocholate; 1-Carboxyvinyl carboxyphosphonate; 3-(Hydrohydroxyphosphoryl)pyruvate; 2-Hydroxyethylphosphonate; Hydroxymethylphosphonate; Phosphonoformate; Bialaphos; N-Trimethyl-2-aminoethylphosphonate; Rhizocticin B; 2-Oxo-4-phosphonobutanoate; FR 900098; Formylphosphonate; Rhizocticin A; Phosphonoformyl-CMP; 2-Phosphinomethylmalate; Deamino-alpha-keto-demethylphosphinothricin; N-Acetyldemethylphosphinothricin; N-Acetyldemethylphosphinothricin tripeptide; N-Acetylbialaphos; N-Acetylphosphinothricin; Rhizocticin C; Rhizocticin D; Demethylphosphinothricin; Methylphosphonate; alpha-D-Ribose 1-methylphosphonate 5-triphosphate; alpha-D-Ribose 1-methylphosphonate 5-phosphate; alpha-D-Ribose 1,2-cyclic phosphate 5-phosphate; D-Ribose 2,5-bisphosphate; 3-Phosphinomethylmalate; 2-Acetamidoethylphosphonate; N-Ethylacetamide; (R)-2-(Phosphonomethyl)malate

## Related pathways
Glycolysis / Gluconeogenesis; Pentose phosphate pathway; Glycine, serine and threonine metabolism
